Organism: Parabacteroides goldsteinii dnLKV18. Proteins placed by automatic annotation (unreviewed entries).

Sub-pathway: D-alanine from L-alanine
Step 1 of 1: alanine racemase (EC 5.1.1.1). Genes: C803_04210 (S0GLP7)
  L-alanine = D-alanine [RHEA:20249]

Pathway: D-alanine biosynthesis (amino-acid biosynthesis) in Parabacteroides goldsteinii dnLKV18.
